Organism: Cucumis sativus L.
Source: MapMan bin assignment (PLAZA 5.0)

Genes assigned to this bin (3):
- CsaV3_6G013230
- CsaV3_4G027430
- CsaV3_6G037130

MapMan bin: Cytoskeleton organisation > microfilament network > myosin microfilament-based motor protein activities > myosin adaptor protein (MadA)
Identifier: 20.2.4.4
Parent bin: Cytoskeleton organisation > microfilament network > myosin microfilament-based motor protein activities
